A KEGG organism pathway
Organism: Papio anubis (olive baboon) (Eukaryotes > Animals > Mammals > Primates)
Derived from the reference map by orthology, which does not show that the pathway is active here.

## Interactions and regulation (reference wiring, genes placed by orthology)
- ATM activates CHEK2 and TP53 by phosphorylation.
- CHEK2 activates TP53 by phosphorylation.
- TP53 activates MDM2.
- TP53 induces expression of CDKN1A, SFN/101021911 [SFN], RPRM, GADD45G/GADD45B/GADD45A, GTSE1, PIDD1, TNFRSF10B/TNFRSF10A, PMAIP1, TP53I3/EI24, SHISA5, PERP, ZMAT3, SIAH1/100998970 [SIAH1], IGFBP3, SERPINE1, ADGRB1, CD82, THBS1, SERPINB5, DDB2, RRM2B/RRM2, SESN3/SESN1/SESN2, PTEN, TSC2, STEAP3, MDM2, COP1, RCHY1, CCNG1/CCNG2, PPM1D, TP73, SIVA1, AIFM2 and ZNF385A.
- SFN/101021911 [SFN] inhibits the complex of CDK1 + CCNB1/101025984 [CCNB2]/116272568 [CCNB2].
- CDKN1A inhibits the complex of CDK4/CDK6 + CCND1/CCND2/CCND3 and the complex of CDK2 + CCNE1/CCNE2.
- GADD45G/GADD45B/GADD45A inhibits the complex of CDK1 + CCNB1/101025984 [CCNB2]/116272568 [CCNB2].
- TNFRSF10B/TNFRSF10A acts indirectly on CASP8.
- CASP8 activates CASP3.
- SIVA1 inhibits BCL2L1 and BCL2.
- SIAH1/100998970 [SIAH1] acts indirectly on 100997503 [CYC] group (100997503 [CYC], 100997529 [CYC], 101008579 [CYC], 101014039 [CYC], 101014473 [CYC], 101019410 [CYC], 101020480 [CYC], 101021327 [CYC], 101021349 [CYC], 101025906 [CYC], 103878393 [CYC], 108582823 [CYC]).
- 100997503 [CYC] group activates CASP9.
- CASP9 activates CASP3.
- IGFBP3 inhibits IGF1.
- ATR activates CHEK1 and TP53 by phosphorylation.
- CHEK1 activates TP53 by phosphorylation.
- 101015078 [CDKN2A]/101017208 [CDKN2A] inhibits MDM2.
- BBC3 induces expression of TP53.
- BID acts indirectly on 100997503 [CYC] group.
- APAF1 activates CASP9.
- MDM4 activates MDM2.
- MDM4 inhibits TP53.
- PPP1R13L inhibits TP53.

## Genes
- CCND3 (100137215): G1/S-specific cyclin-D3 [K10152]
- GADD45G (100997308): growth arrest and DNA damage-inducible protein GADD45 gamma [K04402]
- SERPINB5 (100997434): serpin B5 [K10139]
- 100997503: cytochrome c [K08738]
- 100997529: cytochrome c [K08738]
- ADGRB1 (100997833): LOW QUALITY PROTEIN: adhesion G protein-coupled receptor B1 [K04596]
- PERP (100998140): p53 apoptosis effector related to PMP-22 [K10136]
- DDB2 (100998564): DNA damage-binding protein 2 isoform X1 [K10140]
- TP73 (100998775): tumor protein p73 isoform X2 [K10148]
- 100998970: E3 ubiquitin-protein ligase SIAH1-like [K04506; EC 2.3.2.27]
- TP53I3 (100999258): quinone oxidoreductase PIG3 isoform X1 [K10133; EC 1.6.5.5]
- CDKN1A (100999911): cyclin-dependent kinase inhibitor 1 [K06625]
- CCNE1 (101000606): G1/S-specific cyclin-E1 isoform X1 [K06626]
- SIVA1 (101001441): apoptosis regulatory protein Siva isoform X1 [K22744]
- TNFRSF10B (101002483): tumor necrosis factor receptor superfamily member 10B isoform X2 [K04722]
- ZNF385A (101003538): zinc finger protein 385A isoform X1 [K26543]
- CCNG2 (101003612): cyclin-G2 isoform X2 [K10146]
- TNFRSF10A (101004108): tumor necrosis factor receptor superfamily member 10A isoform X1 [K04722]
- CCND2 (101004371): G1/S-specific cyclin-D2 [K10151]
- THBS1 (101005612): thrombospondin-1 [K16857]
- ZMAT3 (101006022): zinc finger matrin-type protein 3 isoform X1 [K10137]
- TP53 (101006608): cellular tumor antigen p53 [K04451]
- CCNG1 (101007206): cyclin-G1 isoform X1 [K10145]
- PIDD1 (101007492): p53-induced death domain-containing protein 1 isoform X2 [K10130]
- CCNB1 (101007909): G2/mitotic-specific cyclin-B1 [K05868]
- 101008579: cytochrome c [K08738]
- BID (101008656): BH3-interacting domain death agonist isoform X1 [K04726]
- SESN2 (101009240): sestrin-2 isoform X1 [K20394]
- CASP8 (101009470): caspase-8 isoform X1 [K04398; EC 3.4.22.61]
- CASP9 (101009907): caspase-9 isoform X1 [K04399; EC 3.4.22.62]
- IGF1 (101010276): insulin-like growth factor I isoform X2 [K05459]
- STEAP3 (101010785): metalloreductase STEAP3 isoform X1 [K10142; EC 1.16.1.-]
- CDK4 (101011004): cyclin-dependent kinase 4 [K02089; EC 2.7.11.22]
- SHISA5 (101011031): protein shisa-5 isoform X2 [K10135]
- GADD45B (101012106): growth arrest and DNA damage-inducible protein GADD45 beta isoform X2 [K04402]
- GTSE1 (101013250): G2 and S phase-expressed protein 1 isoform X1 [K10129]
- PMAIP1 (101013691): phorbol-12-myristate-13-acetate-induced protein 1 isoform X2 [K10131]
- PPM1D (101013775): protein phosphatase 1D [K10147; EC 3.1.3.16]
- CDK6 (101013902): cyclin-dependent kinase 6 isoform X1 [K02091; EC 2.7.11.22]
- SESN3 (101014010): sestrin-3 isoform X2 [K10141]
- 101014039: cytochrome c [K08738]
- 101014473: cytochrome c [K08738]
- GADD45A (101014806): growth arrest and DNA damage-inducible protein GADD45 alpha [K04402]
- MDM4 (101014821): protein Mdm4 isoform X3 [K10127]
- GORAB (101014943): RAB6-interacting golgin isoform X1 [K19748]
- 101015078: cyclin-dependent kinase inhibitor 2A [K06621]
- CHEK2 (101015280): serine/threonine-protein kinase Chk2 [K06641; EC 2.7.11.1]
- PTEN (101016586): phosphatidylinositol 3,4,5-trisphosphate 3-phosphatase and dual-specificity protein phosphatase PTEN isoform X1 [K01110; EC 3.1.3.16, 3.1.3.48, 3.1.3.67]
- MDM2 (101016712): E3 ubiquitin-protein ligase Mdm2 isoform X1 [K06643; EC 2.3.2.27]
- COP1 (101016735): E3 ubiquitin-protein ligase COP1 isoform X10 [K10143; EC 2.3.2.27]
- RCHY1 (101017011): RING finger and CHY zinc finger domain-containing protein 1 isoform X1 [K10144; EC 2.3.2.27]
- 101017208: cyclin-dependent kinase inhibitor 2A [K06621]
- ATR (101017442): serine/threonine-protein kinase ATR isoform X1 [K06640; EC 2.7.11.1]
- EI24 (101017445): etoposide-induced protein 2.4 homolog isoform X1 [K10134]
- CD82 (101018523): CD82 antigen isoform X2 [K06509]
- SERPINE1 (101018874): plasminogen activator inhibitor 1 [K03982]
- 101019410: cytochrome c [K08738]
- BCL2L1 (101019436): bcl-2-like protein 1 isoform X1 [K04570]
- CHEK1 (101019580): LOW QUALITY PROTEIN: serine/threonine-protein kinase Chk1 [K02216; EC 2.7.11.1]
- CCND1 (101019923): G1/S-specific cyclin-D1 [K04503]
- AIFM2 (101020245): apoptosis-inducing factor 2 [K22745]
- 101020480: cytochrome c [K08738]
- 101021327: cytochrome c [K08738]
- 101021349: cytochrome c [K08738]
- SESN1 (101021354): sestrin-1 [K10141]
- ATM (101021695): serine-protein kinase ATM isoform X1 [K04728; EC 2.7.11.1]
- BBC3 (101021738): bcl-2-binding component 3 isoform X1 [K10132]
- 101021911: stratifin [K06644]
- SIAH1 (101021969): E3 ubiquitin-protein ligase SIAH1 isoform X1 [K04506; EC 2.3.2.27]
- APAF1 (101023208): apoptotic protease-activating factor 1 isoform X1 [K02084]
- CASP3 (101023728): caspase-3 isoform X2 [K02187; EC 3.4.22.56]
- PPP1R13L (101024558): relA-associated inhibitor [K27356]
- TSC2 (101025020): tuberin isoform X12 [K07207]
- CCNE2 (101025307): G1/S-specific cyclin-E2 isoform X3 [K06626]
- CDK1 (101025881): cyclin-dependent kinase 1 [K02087; EC 2.7.11.22, 2.7.11.23]
- CDK2 (101025892): cyclin-dependent kinase 2 isoform X2 [K02206; EC 2.7.11.22]
- 101025906: cytochrome c [K08738]
- 101025984: G2/mitotic-specific cyclin-B2 [K21770]
- IGFBP3 (101026054): insulin-like growth factor-binding protein 3 [K10138]
- RRM2B (101026110): ribonucleoside-diphosphate reductase subunit M2 B isoform X1 [K10808; EC 1.17.4.1]
- BCL2 (101026183): apoptosis regulator Bcl-2 isoform X3 [K02161]
- RRM2 (101026728): ribonucleoside-diphosphate reductase subunit M2 isoform X1 [K10808; EC 1.17.4.1]
- RPRM (101026966): protein reprimo [K10128]
- 103878393: cytochrome c [K08738]
- 108582823: cytochrome c [K08738]
- 116272568: G2/mitotic-specific cyclin-B2 [K21770]
- SFN (116274674): 14-3-3 protein sigma [K06644]

The pathway described above: p53 signaling pathway - Papio anubis (olive baboon)
KEGG pathway panu04115
Class: Cellular Processes > Cell growth and death

p53 activation is induced by a number of stress signals, including DNA damage, oxidative stress and activated oncogenes. The p53 protein is employed as a transcriptional activator of p53-regulated genes. This results in three major outputs; cell cycle arrest, cellular senescence or apoptosis. Other p53-regulated gene functions communicate with adjacent cells, repair the damaged DNA or set up positive and negative feedback loops that enhance or attenuate the functions of the p53 protein and integrate these stress responses with other signal transduction pathways.

## Related pathways
- Cell cycle; Apoptosis; Cellular senescence
